Organism: Aegilops tauschii
Source: MapMan bin assignment (PLAZA 5.0)

Genes assigned to this bin (5):
AET1Gv20410000 AET2Gv20615400 AET5Gv20695600 AET5Gv20697300 AET6Gv20366200

MapMan bin: Vesicle trafficking > endocytic trafficking > clathrin-independent machinery > adapter protein (Flotillin)
Identifier: 22.4.5.1
Parent bin: Vesicle trafficking > endocytic trafficking > clathrin-independent machinery
